# Transcriptional misregulation in cancer - Eptesicus fuscus (big brown bat)
KEGG pathway efus05202
Organism: Eptesicus fuscus (big brown bat) (Eukaryotes > Animals > Mammals > Chiroptera)
Derived from the reference map by orthology, which does not show that the pathway is active here.
Class: Human Diseases > Cancer: overview

## Interactions and regulation (reference wiring, genes placed by orthology)
- SP1 binds ZBTB17.
- CEBPA induces expression of PER2.
- LYL1 binds TCF3/103300161 [TCF3].
- SPI1 induces expression of CD14, ITGAM and FCGR1A.
- RXRA/RXRB/RXRG binds PPARG.
- SIN3A binds NCOR1.
- NFKBIZ binds NFKB1/RELA.

## Genes
- HPGD (103298479): 15-hydroxyprostaglandin dehydrogenase [NAD(+)] isoform X1 [K00069; EC 1.1.1.141]
- FUT8 (103283650): alpha-(1,6)-fucosyltransferase isoform X1 [K00717; EC 2.4.1.68]
- ELANE (103294436): neutrophil elastase [K01327; EC 3.4.21.37]
- PLAT (103288178): tissue-type plasminogen activator isoform X1 [K01343; EC 3.4.21.68]
- PLAU (103289457): urokinase-type plasminogen activator [K01348; EC 3.4.21.73]
- 103296351: granzyme B-like [K01353; EC 3.4.21.79]
- 103296359: granzyme H-like [K01353; EC 3.4.21.79]
- 114229870: granzyme B-like [K01353; EC 3.4.21.79]
- 129147060: granzyme H-like [K01353; EC 3.4.21.79]
- 129149017: granzyme B-like isoform X1 [K01353; EC 3.4.21.79]
- 103292966: stromelysin-1 [K01394; EC 3.4.24.17]
- 129151149: LOW QUALITY PROTEIN: stromelysin-2-like [K01394; EC 3.4.24.17]
- MMP9 (103301946): matrix metalloproteinase-9 [K01403; EC 3.4.24.35]
- WNT16 (103300689): protein Wnt-16 [K01558]
- BAX (103297647): apoptosis regulator BAX isoform X1 [K02159]
- BCL2A1 (103304291): bcl-2-related protein A1 [K02162]
- CDK9 (103296068): cyclin-dependent kinase 9 [K02211; EC 2.7.11.22, 2.7.11.23]
- NFKB1 (103299786): nuclear factor NF-kappa-B p105 subunit [K02580]
- NGFR (103297077): tumor necrosis factor receptor superfamily member 16 [K02583]
- PER2 (103283235): period circadian protein 2 [K02633]
- CD40 (103301981): tumor necrosis factor receptor superfamily member 5 [K03160]
- TRAF1 (103295679): TNF receptor-associated factor 1 isoform X1 [K03172]
- NTRK1 (103298850): high affinity nerve growth factor receptor [K03176; EC 2.7.10.1]
- ETV6 (103285091): ETS translocation variant 6/7 [K03211]
- ETV7 (103295574): ETS translocation variant 6/7 [K03211]
- POLK (103305339): DNA polymerase kappa [K03511; EC 2.7.7.7]
- PDGFA (103299170): platelet-derived growth factor subunit A isoform X1 [K04359]
- ELK4 (103297493): ETS domain-containing protein Elk-4 [K04376]
- MYC (103292358): myc proto-oncogene protein [K04377]
- IL1R2 (103296806): interleukin-1 receptor type 2 isoform X1 [K04387]
- TGFBR2 (103297168): TGF-beta receptor type-2 [K04388; EC 2.7.11.30]
- CD14 (103289828): monocyte differentiation antigen CD14 [K04391]
- GADD45A (103284106): growth arrest and DNA damage-inducible protein GADD45 alpha isoform X1 [K04402]
- GADD45B (103294264): growth arrest and DNA damage-inducible protein GADD45 beta [K04402]
- GADD45G (103299999): growth arrest and DNA damage-inducible protein GADD45 gamma [K04402]
- TP53 (103296897): cellular tumor antigen p53 isoform X2 [K04451]
- DDIT3 (103292464): DNA damage-inducible transcript 3 protein [K04452]
- MAX (103283651): protein max isoform X4 [K04453]
- 103299482: protein max-like isoform X1 [K04453]
- MEF2C (103305251): myocyte-specific enhancer factor 2C isoform X2 [K04454]
- BCL2L1 (103285583): bcl-2-like protein 1 [K04570]
- NCOR1 (103299374): nuclear receptor corepressor 1 [K04650]
- SMAD1 (103288175): mothers against decapentaplegic homolog 1 [K04676]
- SP1 (103285347): transcription factor Sp1 isoform X1 [K04684]
- RELA (103291087): transcription factor p65 isoform X1 [K04735]
- IL2RB (103288895): interleukin-2 receptor subunit beta [K05069]
- IGF1R (103301950): insulin-like growth factor 1 receptor [K05087; EC 2.7.10.1]
- CSF1R (103295744): macrophage colony-stimulating factor 1 receptor [K05090; EC 2.7.10.1]
- FLT3 (103296752): receptor-type tyrosine-protein kinase FLT3 [K05092; EC 2.7.10.1]
- FLT1 (103301270): vascular endothelial growth factor receptor 1 [K05096; EC 2.7.10.1]
- 114229025: vascular endothelial growth factor receptor kdr-like [K05096; EC 2.7.10.1]
- MET (103295948): hepatocyte growth factor receptor [K05099; EC 2.7.10.1]
- GRIA3 (103299296): glutamate receptor 3 [K05199]
- IL6 (103292051): interleukin-6 [K05405]
- CD86 (103290800): T-lymphocyte activation antigen CD86 isoform X8 [K05413]
- CSF2 (103286945): granulocyte-macrophage colony-stimulating factor [K05427]
- IGF1 (103288953): insulin-like growth factor I isoform X1 [K05459]
- PTK2 (103299759): focal adhesion kinase 1 isoform X3 [K05725; EC 2.7.10.2]
- PTCRA (103296687): pre T-cell antigen receptor alpha [K06056]
- 103293384: LOW QUALITY PROTEIN: histone deacetylase 1-like [K06067; EC 3.5.1.98]
- HDAC1 (103300141): histone deacetylase 1 isoform X1 [K06067; EC 3.5.1.98]
- HDAC2 (103303280): histone deacetylase 2 [K06067; EC 3.5.1.98]
- ITGAM (103296227): integrin alpha-M isoform X1 [K06461]
- FCGR1A (103299030): high affinity immunoglobulin gamma Fc receptor I [K06498]
- PROM1 (103294527): prominin-1 [K06532]
- TSPAN7 (103296438): tetraspanin-7 [K06571]
- ITGB7 (103285555): integrin beta-7 isoform X1 [K06590]
- CDKN2C (103284032): cyclin-dependent kinase 4 inhibitor C [K06622]
- CDKN1B (103285100): cyclin-dependent kinase inhibitor 1B isoform X1 [K06624]
- CDKN1A (103295571): cyclin-dependent kinase inhibitor 1 [K06625]
- CCNA2 (103301644): cyclin-A2 isoform X1 [K06627]
- CCNA1 (103303305): cyclin-A1 [K06627]
- MDM2 (103292522): E3 ubiquitin-protein ligase Mdm2 isoform X1 [K06643; EC 2.3.2.27]
- 129148251: uncharacterized protein LOC129148251 [K06856]
- FOXO1 (103295646): forkhead box protein O1 [K07201]
- HHEX (103300048): homeobox protein HEX [K08024]
- RUNX1 (103289919): runt-related transcription factor 1 [K08367]
- RXRA (103295987): retinoic acid receptor RXR-alpha isoform X1 [K08524]
- RXRB (103303031): retinoid X receptor beta [K08525]
- RXRG (103296499): retinoid X receptor gamma [K08526]
- RARA (103289024): retinoic acid receptor alpha isoform X1 [K08527]
- PPARG (103295703): peroxisome proliferator-activated receptor gamma [K08530]
- NR4A3 (103286580): nuclear receptor subfamily 4 group A member 3 [K08559]
- CDK14 (103292978): cyclin-dependent kinase 14 isoform X1 [K08821; EC 2.7.11.22]
- BMP2K (103288000): BMP-2-inducible protein kinase isoform X1 [K08854; EC 2.7.11.1]
- MAF (103284727): transcription factor Maf [K09035]
- ATF1 (103285293): activating transcription factor 1 [K09053]
- CEBPA (103284477): CCAAT/enhancer binding protein (C/EBP), alpha [K09055]
- TCF3 (103294286): transcription factor E2-alpha [K09063]
- 103300161: transcription factor E2-alpha [K09063]
- TFE3 (103301295): transcription factor E3 [K09105]
- MYCN (103283172): N-myc proto-oncogene protein [K09109]
- KMT2A (103293817): histone-lysine N-methyltransferase 2A [K09186; EC 2.1.1.354]
- WT1 (103292685): Wilms tumor protein 1 [K09234]
- REL (103305378): proto-oncogene c-Rel isoform X1 [K09254]
- RUNX2 (103296614): runt-related transcription factor 2 [K09278]
- HMGA2 (103292506): high mobility group protein HMGI-C isoform X1 [K09283]
- PAX8 (103303244): paired box protein 8 [K09293]
- ZEB1 (103294002): zinc finger homeobox protein 1 [K09299]
- TLX1 (103288490): T-cell leukemia homeobox protein 1 [K09340]
- PBX1 (103296497): pre-B-cell leukemia transcription factor 1 [K09355]
- PAX3 (103289270): paired box protein 3/7 [K09381]
- PAX7 (103292003): paired box protein 3/7 [K09381]
- PAX5 (103286427): paired box protein 5 [K09383]
- ETV1 (103292361): ets translocation variant 1 [K09431]
- ERG (103289814): transcriptional regulator ERG [K09435]
- FLI1 (103286925): friend leukemia integration 1 transcription factor [K09436]
- FEV (103289305): ETS oncogene family protein FEV [K09437]
- SPI1 (103290832): transcription factor PU.1 [K09438]
- MITF (103297449): microphthalmia-associated transcription factor [K09455]
- TMPRSS2 (103289898): transmembrane protease serine 2 [K09633; EC 3.4.21.122]
- 129150475: interleukin-8-like [K10030]
- CXCL8 (129150773): interleukin-8 [K10030]
- CEBPB (103285743): CCAAT/enhancer binding protein (C/EBP), beta [K10048]
- CEBPE (103301517): CCAAT/enhancer binding protein (C/EBP), epsilon [K10051]
- RUNX1T1 (103292351): protein CBFA2T1 [K10053]
- PML (103300198): protein PML isoform X1 [K10054; EC 2.3.2.-]
- ZBTB16 (103293764): zinc finger and BTB domain-containing protein 16 [K10055]
- JUP (103293108): junction plakoglobin [K10056]
- IGFBP3 (103303614): insulin-like growth factor-binding protein 3 [K10138]
- DDB2 (103291020): DNA damage-binding protein 2 [K10140]
- CCND2 (103288032): G1/S-specific cyclin-D2 [K10151]
- ZBTB17 (103292023): zinc finger and BTB domain-containing protein 17 isoform X1 [K10500]
- MPO (103291649): myeloperoxidase [K10789; EC 1.11.2.2]
- 103291094: uncharacterized protein LOC103291094 [K11253]
- 103291198: histone H3.3A-like [K11253]
- 103293443: histone H3.3A [K11253]
- 103298279: histone H3.3A [K11253]
- 114233576: uncharacterized protein LOC114233576 [K11253]
- 129147863: histone H3 isoform X1 [K11253]
- 129147938: histone H3.1 [K11253]
- 129147939: histone H3.1 [K11253]
- 129147940: histone H3.1 [K11253]
- SUPT3H (103296675): transcription initiation protein SPT3 homolog isoform X1 [K11313]
- NSD2 (103294513): histone-lysine N-methyltransferase NSD2 [K11424; EC 2.1.1.357]
- DOT1L (103294274): histone-lysine N-methyltransferase, H3 lysine-79 specific [K11427; EC 2.1.1.360]
- KDM6A (103296420): lysine-specific demethylase 6A isoform X3 [K11447; EC 1.14.11.68]
- JMJD1C (103289534): probable JmjC domain-containing histone demethylation protein 2C isoform X3 [K11449; EC 1.14.11.-]
- BMI1 (103292601): polycomb complex protein BMI-1 isoform X1 [K11459]
- SIN3A (103300180): paired amphipathic helix protein Sin3a isoform X1 [K11644]
- DDX5 (103293131): probable ATP-dependent RNA helicase DDX5 isoform X2 [K12823; EC 5.6.2.7]
- FUS (103296231): RNA-binding protein FUS isoform X1 [K13098]
- PRCC (103298852): proline-rich protein PRCC [K13105]
- EWSR1 (103286869): RNA-binding protein EWS isoform X1 [K13209]
- BAK1 (103303014): bcl-2 homologous antagonist/killer [K14021]
- NFKBIZ (103303668): NF-kappa-B inhibitor zeta [K14242]
- TAF15 (103297030): TATA-binding protein-associated factor 2N [K14651]
- MEN1 (103302058): menin isoform X2 [K14970]
- AFF1 (103287985): AF4/FMR2 family member 1 isoform X1 [K15184]
- MLLT3 (103289191): protein AF-9 isoform X1 [K15187]
- MLLT1 (103294378): protein ENL isoform X3 [K15187]
- CCNT1 (103285247): cyclin-T1 isoform X1 [K15188]
- CCNT2 (103287758): cyclin-T2 isoform X1 [K15188]
- SLC45A3 (103297492): solute carrier family 45, member 3 [K15379]
- ARNT2 (103304289): aryl hydrocarbon receptor nuclear translocator 2 [K15589]
- ETV4 (103293054): ets translocation variant 4 [K15592]
- ETV5 (103300668): ets translocation variant 5 [K15593]
- LYL1 (103301002): protein lyl-1 [K15604]
- KLF3 (103284901): krueppel-like factor 3 [K15605]
- TLX3 (103291556): T-cell leukemia homeobox protein 3 [K15607]
- PBX3 (103298520): pre-B-cell leukemia transcription factor 3 [K15610]
- LMO2 (103291043): rhombotin-2 [K15612]
- MEIS1 (103291475): homeobox protein Meis1 [K15613]
- 103283679: homeobox protein SIX1 [K15614]
- SIX4 (103283677): homeobox protein SIX4 [K15615]
- EYA1 (103293946): eyes absent homolog 1 [K15616; EC 3.1.3.48]
- LDB1 (103288502): LIM domain-binding protein 1 isoform X2 [K15617]
- BCL6 (103295156): B-cell lymphoma 6 protein [K15618]
- SPINT1 (103287323): Kunitz-type protease inhibitor 1 [K15619]
- BAIAP3 (103290465): BAI1-associated protein 3 [K15621]
- MLF1 (103286684): myeloid leukemia factor 1 [K15622]
- SS18 (103292160): protein SSXT isoform X1 [K15623]
- SS18L1 (103300230): calcium-responsive transactivator [K15623]
- 103305007: protein SSX [K15624]
- NUPR1 (103300806): nuclear protein 1 [K15626]
- ASPSCR1 (103298343): tether containing UBX domain for GLUT4 [K15627]
- BIRC3 (103292960): baculoviral IAP repeat-containing protein 3 [K16060]
- BIRC2 (103292961): baculoviral IAP repeat-containing protein 2 [K16060]
- HOXA10 (103291713): homrobox protein Hox-A10 [K17443]
- ID2 (103305604): DNA-binding protein inhibitor ID2 [K17693]
- DUSP6 (103288062): dual specificity protein phosphatase 6 [K21946; EC 3.1.3.16, 3.1.3.48]
- HOXA9 (103291722): homeobox protein Hox-A9 [K21950]
- HOXA11 (103291703): homeobox protein Hox-A11 [K21951]
- BCL11B (103298047): B-cell lymphoma/leukemia 11B [K22046]
